Organism: Acetomicrobium hydrogeniformans ATCC BAA-1850. Proteins placed by automatic annotation (unreviewed entries).

Sub-pathway: FAD from FMN
Step 1 of 1: FAD synthase (EC 2.7.7.2); riboflavin kinase (EC 2.7.1.26). Genes: HMPREF1705_03525 (A0A0T5XE94)
  FMN + ATP + H(+) = FAD + diphosphate [RHEA:17237]
  riboflavin + ATP = FMN + ADP + H(+) [RHEA:14357]

Pathway: FAD biosynthesis (cofactor biosynthesis) in Acetomicrobium hydrogeniformans ATCC BAA-1850.
